MapMan bin: Protein homeostasis > proteolysis > serine-type peptidase activities > mitochondrion Clp-type protease complex
Species: Acer truncatum
Database: MapMan bin assignment (PLAZA 5.0)
Identifier: 19.4.2.8
Parent bin: Protein homeostasis > proteolysis > serine-type peptidase activities
Child terms with annotated genes: Protein homeostasis > proteolysis > serine-type peptidase activities > mitochondrion Clp-type protease complex > proteolytic component ClpP2 (1); Protein homeostasis > proteolysis > serine-type peptidase activities > mitochondrion Clp-type protease complex > chaperone component ClpX (3)

Protein homeostasis > proteolysis > serine-type peptidase activities > mitochondrion Clp-type protease complex > proteolytic component ClpP2 (1):
Atru.chr9.1459

Protein homeostasis > proteolysis > serine-type peptidase activities > mitochondrion Clp-type protease complex > chaperone component ClpX (3):
Atru.chr12.2196, Atru.chr6.214, Atru.chr13.2646
